S-adenosyl-L-methionine biosynthesis in Cytobacillus praedii

Class: Amino-acid biosynthesis. Proteins placed by automatic annotation (unreviewed entries).

Sub-pathway: S-adenosyl-L-methionine from L-methionine
Step 1 of 1: methionine adenosyltransferase (EC 2.5.1.6). Genes: metK (E0Y62_08860, A0A4V2NUI1)
  L-methionine + ATP + H2O = S-adenosyl-L-methionine + phosphate + diphosphate [RHEA:21080]
